# Chromatin organisation > nucleosome remodeling > SWI/SNF chromatin remodeling complexes > BAF-type modules

Organism: Chenopodium quinoa
Source: MapMan bin assignment (MapMan store resource 546)

Chromatin organisation > nucleosome remodeling > SWI/SNF chromatin remodeling complexes > BAF-type modules > component AN3/GIF (2):
aur62001062-ra, aur62004889-ra

Chromatin organisation > nucleosome remodeling > SWI/SNF chromatin remodeling complexes > BAF-type modules > component BRD (6):
aur62020421-ra, aur62013169-ra, aur62015795-ra, aur62010168-ra, aur62040819-ra, aur62035129-ra

Chromatin organisation > nucleosome remodeling > SWI/SNF chromatin remodeling complexes > BAF-type modules > component BCL7B (2):
aur62012780-ra, aur62021875-ra

Chromatin organisation > nucleosome remodeling > SWI/SNF chromatin remodeling complexes > BAF-type modules > component BRIP (2):
aur62002096-ra, aur62028214-ra

Identifier: 12.4.1.2
Parent bin: Chromatin organisation > nucleosome remodeling > SWI/SNF chromatin remodeling complexes
Child terms with annotated genes: Chromatin organisation > nucleosome remodeling > SWI/SNF chromatin remodeling complexes > BAF-type modules > component AN3/GIF (2); Chromatin organisation > nucleosome remodeling > SWI/SNF chromatin remodeling complexes > BAF-type modules > component BRD (6); Chromatin organisation > nucleosome remodeling > SWI/SNF chromatin remodeling complexes > BAF-type modules > component BCL7B (2); Chromatin organisation > nucleosome remodeling > SWI/SNF chromatin remodeling complexes > BAF-type modules > component BRIP (2)
